A KEGG organism pathway
Organism: Methylotenera versatilis (Prokaryotes > Bacteria > Betaproteobacteria > Methylotenera)
The steps and any description are KEGG's general ones. This genome's genes are matched to them by orthology.

Reactions:
- D-Glucose 1-phosphate => dTDP-glucose. dTTP + D-Glucose 1-phosphate <=> Diphosphate + dTDP-glucose (R02328, EC 2.7.7.24). Catalysed by glucose-1-phosphate thymidylyltransferase: M301_1165.
- dTDP-glucose => dTDP-4-oxo-6-deoxy-D-glucose. dTDP-glucose <=> dTDP-4-oxo-6-deoxy-D-glucose + H2O (R06513, EC 4.2.1.46). Catalysed by dTDP-glucose 4,6-dehydratase: M301_1519.

Name of this pathway: Acarbose and validamycin biosynthesis - Methylotenera versatilis
KEGG pathway meh00525
Class: Metabolism > Biosynthesis of other secondary metabolites
